# RNA processing > RNA surveillance > mRNA deadenylation-dependent decay > exoribonuclease (SOV)

Organism: Salvia bowleyana
Source: MapMan bin assignment (PLAZA 5.0)

Genes assigned to this bin (1):
- SalBow6G6346

Identifier: 16.4.2.7
Parent bin: RNA processing > RNA surveillance > mRNA deadenylation-dependent decay
